EMBL GEMs Oceanobacillus rekensis PT 11: Purine metabolism
Organism: Oceanobacillus rekensis PT 11
3 reactions and 3 genes.
The model file names no subsystems; reactions are grouped by the subsystem or pathway that their identifiers have in BiGG, VMH, KEGG or MetaCyc, so a group may be only a fragment of its pathway.

- ATP + Deoxyadenosine → ADP + DAMP + H+ in the cytosol. Deoxyadenosine kinase (EC 2.7.1.76), encoded by WP_087973966.1.
- ATP + Deoxyguanosine → ADP + DGMP + H+ in the cytosol. Deoxyguanosine kinase (EC 2.7.1.113, 2.7.1.145, 2.7.1.74), encoded by WP_087973967.1.
- ATP + IDP → ADP + ITP in the cytosol. Nucleoside diphosphate kinase  ATPIDP (EC 2.7.4.6), encoded by WP_087971532.1.

Genes: WP_087973966.1, WP_087973967.1, WP_087971532.1